One subsystem of EMBL GEMs Mycobacterium obuense DSM 44075, a genome-scale metabolic model of Mycobacterium obuense DSM 44075: 3 reactions and 2 genes.
The model file names no subsystems; reactions are grouped by the subsystem or pathway that their identifiers have in BiGG, VMH, KEGG or MetaCyc, so a group may be only a fragment of its pathway.

1. 5 carboxymethyl 2 hydroxymuconate delta isomerase, EC 5.3.3.10
   5-Carboxymethyl-2-hydroxymuconate → 5-Carboxy-2-oxohept-3-enedioate  (cytosol)

2. 2-hydroxyhepta-2,4-diene-1,7-dioate isomerase
   2-Hydroxyhepta-2-4-dienedioate ⇌ 2-Oxohept-3-ene-1,7-dioate  (cytosol)
   Genes: WP_046362353.1

3. 2-oxo-hept-3-ene-1,7-dioate hydratase, EC 4.2.1.-
   H2O + 2-Oxohept-3-ene-1,7-dioate → 2,4-Dihydroxyhept-2-enedioate  (cytosol)
   Genes: WP_048421812.1

Subsystem: Tyrosine metabolism